Organism: Enteroscipio rubneri. Proteins placed by automatic annotation (unreviewed entries).

Member: coproporphyrin ferrochelatase (EC 4.99.1.9). Genes: hemH (C2L71_04495, A0A2K2UD10)
  Fe-coproporphyrin III + 2 H(+) = coproporphyrin III + Fe(2+) [RHEA:49572]

Pathway: protoheme biosynthesis (porphyrin-containing compound metabolism) in Enteroscipio rubneri.
